# ADAM15
Organism: Pan troglodytes

Receptors in cell-cell communication lists:
- ITGA5: listed by ConnectomeDB2025; inferred from the human pair; PMID 9914169
- ITGA9: listed by ConnectomeDB2025; inferred from the human pair; PMID 10944520
- ITGAV: listed by ConnectomeDB2025; inferred from the human pair; PMID 9516430, 9914169
- ITGB1: listed by ConnectomeDB2025; inferred from the human pair; PMID 10944520, 9914169
- ITGB3: listed by ConnectomeDB2025; inferred from the human pair; PMID 9516430, 9914169